# Vitamin B6 metabolism - Streptomyces tuirus
KEGG pathway stui00750
Organism: Streptomyces tuirus (Prokaryotes > Bacteria > Actinomycetota > Streptomyces)
Derived from the reference map by orthology, which does not show that the pathway is active here.
Class: Metabolism > Metabolism of cofactors and vitamins

Reactions
2-Oxo-3-hydroxy-4-phosphobutanoate <=> O-Phospho-4-hydroxy-L-threonine. O-Phospho-4-hydroxy-L-threonine + 2-Oxoglutarate <=> 2-Oxo-3-hydroxy-4-phosphobutanoate + L-Glutamate (R05085, EC 2.6.1.52). Catalysed by phosphoserine aminotransferase: serC (GCM10017668_30650).
Pyridoxine phosphate => Pyridoxal phosphate. Pyridoxine phosphate + Oxygen <=> Hydrogen peroxide + Pyridoxal phosphate (R00278, EC 1.4.3.5). Catalysed by pyridoxamine 5'-phosphate oxidase: GCM10017668_30130, pdxH (GCM10017668_30510).
D-Ribose 5-phosphate + D-Glyceraldehyde 3-phosphate + L-Glutamine => Pyridoxal phosphate. D-Ribose 5-phosphate + D-Glyceraldehyde 3-phosphate + L-Glutamine <=> Pyridoxal phosphate + L-Glutamate + 3 H2O + Orthophosphate (R10089, EC 4.3.3.6). Catalysed by pyridoxal 5'-phosphate synthase pdxS subunit: pdxS (GCM10017668_10910); pyridoxal 5'-phosphate synthase pdxT subunit: pdxT (GCM10017668_10900).
O-Phospho-4-hydroxy-L-threonine => 4-Hydroxy-L-threonine. O-Phospho-4-hydroxy-L-threonine + H2O <=> 4-Hydroxy-L-threonine + Orthophosphate (R05086, EC 4.2.3.1). Catalysed by threonine synthase: GCM10017668_31190, GCM10017668_48700.
Pyridoxine <=> Pyridoxal. Pyridoxine + NADP+ <=> Pyridoxal + NADPH + H+ (R01708, EC 1.1.1.65). Catalysed by pyridoxine 4-dehydrogenase: GCM10017668_03480, GCM10017668_65830.
Pyridoxine <=> Pyridoxal. Pyridoxine + Oxygen <=> Pyridoxal + Hydrogen peroxide (R01711, EC 1.4.3.5). Catalysed by pyridoxamine 5'-phosphate oxidase: GCM10017668_30130, pdxH.
Pyridoxamine phosphate => Pyridoxal phosphate. Pyridoxamine phosphate + H2O + Oxygen <=> Pyridoxal phosphate + Ammonia + Hydrogen peroxide (R00277, EC 1.4.3.5). Catalysed by pyridoxamine 5'-phosphate oxidase: GCM10017668_30130, pdxH.
Pyridoxamine <=> Pyridoxal. Pyridoxamine + H2O + Oxygen <=> Pyridoxal + Ammonia + Hydrogen peroxide (R01710, EC 1.4.3.5). Catalysed by pyridoxamine 5'-phosphate oxidase: GCM10017668_30130, pdxH.

Modules complete in this genome
Pyridoxal phosphate biosynthesis, R5P + glyceraldehyde-3P + glutamine => pyridoxal-P (M00916)
